Organism: Tritonibacter litoralis. Proteins placed by automatic annotation (unreviewed entries).

Other members. Genes: fahA (GFB49_05105, A0A843YEV2)

Pathway: L-phenylalanine degradation (amino-acid degradation) in Tritonibacter litoralis.
